MapMan bin: Amino acid metabolism > biosynthesis > glutamate family > histidine
Species: Cenchrus purpureus
Database: MapMan bin assignment (PLAZA 5.0)
Identifier: 4.1.1.2
Parent bin: Amino acid metabolism > biosynthesis > glutamate family
Child terms with annotated genes: Amino acid metabolism > biosynthesis > glutamate family > histidine > ribose-phosphate diphosphokinase (4); Amino acid metabolism > biosynthesis > glutamate family > histidine > ATP phosphoribosyl transferase (4); Amino acid metabolism > biosynthesis > glutamate family > histidine > bifunctional phosphoribosyl-ATP diphosphatase and phosphoribosyl-AMP cyclohydrolase (2); Amino acid metabolism > biosynthesis > glutamate family > histidine > phosphoribosyl-formimino-AICAR-phosphate isomerase (2); Amino acid metabolism > biosynthesis > glutamate family > histidine > imidazoleglycerol-phosphate synthase (2); Amino acid metabolism > biosynthesis > glutamate family > histidine > imidazoleglycerol-phosphate dehydratase (2); Amino acid metabolism > biosynthesis > glutamate family > histidine > histidinol-phosphate aminotransferase (3); Amino acid metabolism > biosynthesis > glutamate family > histidine > histidinol-phosphate phosphatase (4); Amino acid metabolism > biosynthesis > glutamate family > histidine > histidinol dehydrogenase (2)

Amino acid metabolism > biosynthesis > glutamate family > histidine > ribose-phosphate diphosphokinase (4):
- GWHGAORA025022
- GWHGAORA031772
- GWHGAORA044654
- GWHGAORA060474

Amino acid metabolism > biosynthesis > glutamate family > histidine > ATP phosphoribosyl transferase (4):
GWHGAORA026133, GWHGAORA007721, GWHGAORA054317, GWHGAORA048068

Amino acid metabolism > biosynthesis > glutamate family > histidine > bifunctional phosphoribosyl-ATP diphosphatase and phosphoribosyl-AMP cyclohydrolase (2):
- GWHGAORA033010
- GWHGAORA041969

Amino acid metabolism > biosynthesis > glutamate family > histidine > phosphoribosyl-formimino-AICAR-phosphate isomerase (2):
GWHGAORA002900, GWHGAORA037875

Amino acid metabolism > biosynthesis > glutamate family > histidine > imidazoleglycerol-phosphate synthase (2):
- GWHGAORA026980
- GWHGAORA055343

Amino acid metabolism > biosynthesis > glutamate family > histidine > imidazoleglycerol-phosphate dehydratase (2):
- GWHGAORA063125
- GWHGAORA021406

Amino acid metabolism > biosynthesis > glutamate family > histidine > histidinol-phosphate aminotransferase (3):
GWHGAORA024987, GWHGAORA060409, GWHGAORA060432

Amino acid metabolism > biosynthesis > glutamate family > histidine > histidinol-phosphate phosphatase (4):
GWHGAORA018553, GWHGAORA033113, GWHGAORA041860, GWHGAORA052063

Amino acid metabolism > biosynthesis > glutamate family > histidine > histidinol dehydrogenase (2):
- GWHGAORA019843
- GWHGAORA019873
